Pathway: Polyketide sugar unit biosynthesis - Anaerocolumna cellulosilytica
KEGG pathway acel00523
Organism: Anaerocolumna cellulosilytica (Prokaryotes > Bacteria > Clostridia > Anaerocolumna)
Genes are placed on KEGG's reference pathway by orthology. The organism may not use every step.
Class: Metabolism > Metabolism of terpenoids and polyketides

## dTDP-L-Rha biosynthesis, Glc-1P => dTDP-L-Rha (module M00793, complete in this genome)
(1) D-Glucose 1-phosphate => dTDP-glucose. dTTP + D-Glucose 1-phosphate <=> Diphosphate + dTDP-glucose (R02328, EC 2.7.7.24). Catalysed by glucose-1-phosphate thymidylyltransferase: rfbA (acsn021_09450).
(2) dTDP-glucose => dTDP-4-oxo-6-deoxy-D-glucose. dTDP-glucose <=> dTDP-4-oxo-6-deoxy-D-glucose + H2O (R06513, EC 4.2.1.46). Catalysed by dTDP-glucose 4,6-dehydratase: acsn021_09470, spsJ (acsn021_26470).
(3) dTDP-4-oxo-6-deoxy-D-glucose <=> dTDP-4-dehydro-beta-L-rhamnose (R06514, EC 5.1.3.13). Catalysed by dTDP-4-dehydrorhamnose 3,5-epimerase: acsn021_08810, rfbC (acsn021_09460).
(4) dTDP-4-dehydro-beta-L-rhamnose => dTDP-L-rhamnose. dTDP-L-rhamnose + NADP+ <=> dTDP-4-dehydro-beta-L-rhamnose + NADPH + H+ (R02777, EC 1.1.1.133). Catalysed by dTDP-4-dehydrorhamnose reductase: acsn021_08820.

## Compounds on the reference map, across all species
D-Glucose 1-phosphate; dTDP-4-dehydro-beta-L-rhamnose; dTDP-glucose; dTDP-6-deoxy-beta-L-talose; dTDP-L-rhamnose; dTDP-4-amino-4,6-dideoxy-D-glucose; dTDP-D-glucuronate; dTDP-3,4-dioxo-2,6-dideoxy-D-glucose; dTDP-D-fucose; dTDP-4-dimethylamino-4,6-dideoxy-5-C-methyl-D-allose; dTDP-4-oxo-5-C-methyl-L-rhamnose; dTDP-4-amino-4,6-dideoxy-5-C-methyl-D-allose; dTDP-4-oxo-6-deoxy-D-glucose; dTDP-3-oxo-6-deoxy-D-glucose; dTDP-3-oxo-4,6-dideoxy-D-glucose; dTDP-3-amino-3,4,6-trideoxy-D-glucose; dTDP-D-desosamine; dTDP-6-deoxy-D-allose; dTDP-3-methyl-4-oxo-2,6-dideoxy-L-allose; dTDP-L-mycarose; Maltol; dTDP-L-megosamine; dTDP-L-olivose; dTDP-L-oleandrose; dTDP-4-oxo-2,6-dideoxy-D-glucose; dTDP-3-amino-3,6-dideoxy-D-glucose; dTDP-4-oxo-6-deoxy-D-allose; dTDP-4-oxo-2,6-dideoxy-L-mannose; dTDP-4-oxo-2,6-dideoxy-D-allose; dTDP-D-mycaminose; dTDP-3-amino-2,3,6-trideoxy-4-keto-D-glucose; dTDP-5-dimethyl-L-lyxose; dTDP-3-oxo-2,6-dideoxy-D-glucose; dTDP-2,6-dideoxy-D-kanosamine; dTDP-D-angolosamine; dTDP-4-oxo-2,3,6-trideoxy-D-glucose; dTDP-4-amino-2,3,4,6-tetradeoxy-D-glucose; dTDP-D-forosamine; dTDP-3-methyl-4-oxo-2,6-dideoxy-D-glucose; dTDP-3-amino-3,6-dideoxy-alpha-D-galactopyranose; dTDP-3-dimethylamino-3,6-dideoxy-alpha-D-galactopyranose; dTDP-3-dehydro-6-deoxy-alpha-D-galactopyranose; dTDP-3-acetamido-3,6-dideoxy-alpha-D-galactopyranose; dTDP-alpha-D-fucofuranose; dTDP-3-O-methyl-4-oxo-2,6-dideoxy-L-mannose; dTDP-3-N,N-dimethylamino-2,3,6-trideoxy-4-keto-D-glucose; dTDP-3-N,N-dimethylamino-4-oxo-2,3,6-trideoxy-L-allose; dTDP-4-hydroxyamino-4,6-dideoxy-alpha-D-glucose; dTDP-4-deoxy-4-thio-alpha-D-digitoxose; dTDP-3-O-methyl-beta-L-rhamnose; dTDP-4-oxo-alpha-D-xylose; dTDP-4-oxo-2-deoxy-alpha-D-pentos-2-ene; dTDP-4-oxo-2-deoxy-beta-L-xylose; dTDP-4-amino-2,4-dideoxy-beta-L-xylose; dTDP-4-methylamino-2,4-dideoxy-beta-L-xylose; dTDP-4-ethylamino-3-O-methyl-2,4-dideoxy-L-threo-pentopyranose; dTDP-3-methyl-4-oxo-alpha-D-ribopyranose; dTDP-madurosamine

## Modules complete in this genome
- dTDP-L-Rha biosynthesis, Glc-1P => dTDP-L-Rha (M00793)

## Related pathways
- Novobiocin biosynthesis; Amino sugar and nucleotide sugar metabolism; Streptomycin biosynthesis
